Organism: Lottia gigantea. Proteins placed by automatic annotation (unreviewed entries).

Member: dihydropyrimidine dehydrogenase (NADP(+)) (EC 1.3.1.2). Genes: LOTGIDRAFT_233044 (V4AGP9)
  5,6-dihydrouracil + NADP(+) = uracil + NADPH + H(+) [RHEA:18093]

Pathway: beta-alanine biosynthesis (amino-acid biosynthesis) in Lottia gigantea.
